A KEGG organism pathway
Organism: Pseudodesulfovibrio methanolicus (Prokaryotes > Bacteria > Thermodesulfobacteriota > Pseudodesulfovibrio)
Projected from a reference pathway through KEGG orthologs, so not all of it need apply to this organism.
Only part of this genome's gene assignments is listed here.

[Interactions and regulation (reference wiring, genes placed by orthology)]
  Key: -> activation, -| inhibition, => induced expression, =| repressed expression, --- binding, -+- dissociation, ..> indirect effect, -/- lost interaction, ... state change.
  Succinate/(S)-Malate/L-Aspartate is linked to V8V93_06010 [dctB] (relation type not given)
  the complex of V8V93_08855 [cheA] + V8V93_19345 [mcp] -> V8V93_10685 [cheB]; V8V93_08940 [cheV] (phosphorylation)
  V8V93_10685 [cheB] -| V8V93_19345 [mcp] (demethylation)

[Genes]
  cydB (V8V93_01185): cytochrome d ubiquinol oxidase subunit II [K00426; EC 7.1.1.7]
  V8V93_16405: cytochrome d ubiquinol oxidase subunit II [K00426; EC 7.1.1.7]
  glnD (V8V93_01370): [protein-PII] uridylyltransferase [K00990; EC 2.7.7.59]
  V8V93_18545: alkaline phosphatase [K01077; EC 3.1.3.1]
  citF (V8V93_10290): citrate lyase subunit alpha / citrate CoA-transferase [K01643; EC 2.8.3.10]
  citD (V8V93_10300): citrate lyase subunit gamma (acyl carrier protein) [K01646]
  wecB (V8V93_16585): UDP-N-acetylglucosamine 2-epimerase (non-hydrolysing) [K01791; EC 5.1.3.14]
  V8V93_10305: GNAT family N-acetyltransferase [K01910; EC 6.2.1.22]
  cpaB (V8V93_06360): pilus assembly protein CpaB [K02279]
  dnaA (V8V93_09410): chromosomal replication initiator protein DnaA [K02313]
  flgM (V8V93_09720): negative regulator of flagellin synthesis FlgM [K02398]
  rpoN (V8V93_12525): RNA polymerase sigma-54 factor [K03092]
  V8V93_19345: methyl-accepting chemotaxis protein [K03406]
  V8V93_08855: chemotaxis protein CheW [K03407; EC 2.7.13.3]
  V8V93_10685: chemotaxis response regulator protein-glutamate methylesterase [K03412; EC 3.1.1.61, 3.5.1.44]
  V8V93_08940: chemotaxis protein [K03415]
  csrA (V8V93_09710): carbon storage regulator [K03563]
  citX (V8V93_10285): holo-ACP synthase [K05964; EC 2.7.7.61]
  V8V93_06460: periplasmic heavy metal sensor [K07803]
  V8V93_19020: Spy/CpxP family protein refolding chaperone [K07803]
  nrfD (V8V93_07180): tetrathionate reductase subunit C [K08359]
  V8V93_06010: ATP-binding protein [K10125; EC 2.7.13.3]

This pathway is Two-component system - Pseudodesulfovibrio methanolicus.
KEGG pathway pmen02020
Class: Environmental Information Processing > Signal transduction
